Pathway: Glyoxylate and dicarboxylate metabolism - Pogonomyrmex barbatus (red harvester ant)
KEGG pathway pbar00630
Organism: Pogonomyrmex barbatus (red harvester ant) (Eukaryotes > Animals > Insects > Hymenoptera)
The steps and any description are KEGG's general ones. This genome's genes are matched to them by orthology.
Class: Metabolism > Carbohydrate metabolism

Photorespiration (module M00532, partly present)
1) D-Ribulose 1,5-bisphosphate => 2-Phosphoglycolate + 3-Phospho-D-glycerate. Reaction R03140. No gene is listed for this step.
2) 2-Phosphoglycolate => Glycolate. 2-Phosphoglycolate + H2O <=> Glycolate + Orthophosphate (R01334, EC 3.1.3.18). Catalysed by phosphoglycolate phosphatase: 105422533.
3) Glycolate + Oxygen <=> Glyoxylate + Hydrogen peroxide (R00475, EC 1.1.3.15). Catalysed by (S)-2-hydroxy-acid oxidase: Hao (105430718).
4) Hydrogen peroxide => Oxygen. 2 Hydrogen peroxide <=> Oxygen + 2 H2O (R00009, EC 1.11.1.6). Catalysed by catalase: Cat (105424623).
5) From the product of step 3: Glyoxylate + L-Glutamate => 2-Oxoglutarate + Glycine. Glycine + 2-Oxoglutarate <=> Glyoxylate + L-Glutamate (R00372, EC 2.6.1.44). Catalysed by alanine-glyoxylate transaminase / serine-glyoxylate transaminase / serine-pyruvate transaminase: Agxt (105429600).
* Alternative to step 5: Glyoxylate => Glycine. L-Alanine + Glyoxylate <=> Pyruvate + Glycine (R00369, EC 2.6.1.44). Catalysed by alanine-glyoxylate transaminase / serine-glyoxylate transaminase / serine-pyruvate transaminase: Agxt.
6) Glycine => L-Serine. 5,10-Methylenetetrahydrofolate + Glycine + H2O <=> Tetrahydrofolate + L-Serine (R00945, EC 2.1.2.1). Catalysed by glycine hydroxymethyltransferase: Shmt (105430918).
7) L-Serine + Glyoxylate <=> Hydroxypyruvate + Glycine (R00588, EC 2.6.1.45). Catalysed by alanine-glyoxylate transaminase / serine-glyoxylate transaminase / serine-pyruvate transaminase: Agxt.
8) Hydroxypyruvate => D-Glycerate. D-Glycerate + NAD+ <=> Hydroxypyruvate + NADH + H+ (R01388, EC 1.1.1.81). Catalysed by glyoxylate/hydroxypyruvate reductase: 105431423, 105431892. Alternatively: D-Glycerate + NADP+ <=> Hydroxypyruvate + NADPH + H+ (R01392, EC 1.1.1.79, 1.1.1.81). Catalysed by glyoxylate/hydroxypyruvate reductase: 105431423, 105431892.
9) D-Glycerate => 3-Phospho-D-glycerate. Reaction R01514. No gene is listed for this step.
10) From the product of step 7: Glycine => Ammonia. Glycine + Tetrahydrofolate + NAD+ <=> 5,10-Methylenetetrahydrofolate + Ammonia + CO2 + NADH + H+ (R01221, EC 1.4.1.27). Catalysed by glycine cleavage system P protein (glycine dehydrogenase): 105428463; dihydrolipoyl dehydrogenase: 105431176; glycine cleavage system T protein (aminomethyltransferase): 105425604; glycine cleavage system H protein: ppl (105428623).

Glyoxylate cycle (module M00012, partly present)
1) Acetyl-CoA + Oxaloacetate <=> Citrate. Citrate + CoA <=> Acetyl-CoA + H2O + Oxaloacetate (R00351, EC 2.3.3.1). Catalysed by citrate synthase: 105424280, kdn (105430777).
2) Citrate <=> cis-Aconitate. Citrate <=> cis-Aconitate + H2O (R01325, EC 4.2.1.3). Catalysed by aconitate hydratase: 105429940, 105431932.
3) cis-Aconitate <=> Isocitrate. Isocitrate <=> cis-Aconitate + H2O (R01900, EC 4.2.1.3). Catalysed by aconitate hydratase: 105429940, 105431932.
4) Isocitrate => Glyoxylate. Reaction R00479. No gene is listed for this step.
5) Acetyl-CoA + Glyoxylate => (S)-Malate. Reaction R00472 or R00473 then R10612. No gene is listed for this step.
6) (S)-Malate <=> Oxaloacetate. (S)-Malate + NAD+ <=> Oxaloacetate + NADH + H+ (R00342, EC 1.1.1.37). Catalysed by malate dehydrogenase: Mdh1 (105424381); malate dehydrogenase: Mdh2 (105423435), 105427801.

Further reactions
* Acetyl-CoA => Acetoacetyl-CoA. 2 Acetyl-CoA <=> CoA + Acetoacetyl-CoA (R00238, EC 2.3.1.9). Catalysed by acetyl-CoA C-acetyltransferase: Acat1 (105423532), Acat2 (105431647).
* Glycolate <=> Glyoxylate. Glycolate + NADP+ <=> Glyoxylate + NADPH + H+ (R00465, EC 1.1.1.79). Catalysed by glyoxylate/hydroxypyruvate reductase: 105431423, 105431892.
* L-Glutamate => L-Glutamine. ATP + L-Glutamate + Ammonia <=> ADP + Orthophosphate + L-Glutamine (R00253, EC 6.3.1.2). Catalysed by glutamine synthetase: Gs2 (105427180).
* Hydroxypyruvate <=> 2-Hydroxy-3-oxopropanoate (R01394, EC 5.3.1.22). Catalysed by hydroxypyruvate isomerase: Gip (105422606).
* D-Glycerate => 2-Phospho-D-glycerate. D-Glycerate + ATP <=> 2-Phospho-D-glycerate + ADP (R08572, EC 2.7.1.165). Catalysed by glycerate 2-kinase: 105424242.
* Acetate => Acetyl-CoA. ATP + Acetate + CoA <=> AMP + Diphosphate + Acetyl-CoA (R00235, EC 6.2.1.1). Catalysed by acetyl-CoA synthetase: AcCoAS (105425650).
* N-Formylderivatives => Formate. L-Formylkynurenine + H2O <=> Formate + L-Kynurenine (R01959, EC 3.5.1.9). Catalysed by arylformamidase: KFase (105429137).

Modules complete in this genome
* Glycine cleavage system (M00621)
